Organism: Ostreococcus lucimarinus
Source: MapMan bin assignment (Mercator4 X4, Ensembl Plants 39)

Genes assigned to this bin (1):
- OSTLU_24022 (predicted protein)

MapMan bin: RNA biosynthesis > DNA-dependent RNA polymerase (Pol) complexes > Pol III catalytic subunits > subunit 1
Identifier: 15.1.3.1
Parent bin: RNA biosynthesis > DNA-dependent RNA polymerase (Pol) complexes > Pol III catalytic subunits
